Organism: Aureobasidium namibiae CBS 147.97. Proteins placed by automatic annotation (unreviewed entries).

Sub-pathway: acetoacetyl-CoA from succinyl-CoA
Step 1 of 1: 3-oxoacid CoA-transferase (EC 2.8.3.5). Genes: M436DRAFT_57979 (A0A074WFK7), M436DRAFT_46595 (A0A074WP04), M436DRAFT_41504 (A0A074WR78)
  a 3-oxo acid + succinyl-CoA = a 3-oxoacyl-CoA + succinate [RHEA:24564]

Pathway: succinyl-CoA degradation (ketone metabolism) in Aureobasidium namibiae CBS 147.97.
